Organism: Trichophyton verrucosum HKI 0517. Proteins placed by automatic annotation (unreviewed entries).

Sub-pathway: chorismate from D-erythrose 4-phosphate and phosphoenolpyruvate
Step 1 of 7: 3-deoxy-7-phosphoheptulonate synthase (EC 2.5.1.54). Genes: TRV_00117 (D4CZ80), TRV_00922 (D4D1H2)
  D-erythrose 4-phosphate + phosphoenolpyruvate + H2O = 7-phospho-2-dehydro-3-deoxy-D-arabino-heptonate + phosphate [RHEA:14717]
Step 6 of 7: 3-phosphoshikimate 1-carboxyvinyltransferase (EC 2.5.1.19); 3-dehydroquinate synthase (EC 4.2.3.4); 3-dehydroquinate dehydratase (EC 4.2.1.10); shikimate dehydrogenase (NADP(+)) (EC 1.1.1.25); shikimate kinase (EC 2.7.1.71). Genes: TRV_02266 (D4D596)
  3-phosphoshikimate + phosphoenolpyruvate = 5-O-(1-carboxyvinyl)-3-phosphoshikimate + phosphate [RHEA:21256]
  7-phospho-2-dehydro-3-deoxy-D-arabino-heptonate = 3-dehydroquinate + phosphate [RHEA:21968]
  3-dehydroquinate = 3-dehydroshikimate + H2O [RHEA:21096]
  shikimate + NADP(+) = 3-dehydroshikimate + NADPH + H(+) [RHEA:17737]
  shikimate + ATP = 3-phosphoshikimate + ADP + H(+) [RHEA:13121]

Not placed at a step:
Other members. Genes: TRV_01244 (D4D2D9)

Pathway: chorismate biosynthesis (metabolic intermediate biosynthesis) in Trichophyton verrucosum HKI 0517.
